S-adenosyl-L-methionine biosynthesis in Clostridium bornimense

Class: Amino-acid biosynthesis. Proteins placed by automatic annotation (unreviewed entries).

Sub-pathway: S-adenosyl-L-methionine from L-methionine
Step 1 of 1: methionine adenosyltransferase (EC 2.5.1.6). Genes: metK1 (CM240_0664, W6RW27), metK5 (CM240_2266, W6RY96)
  L-methionine + ATP + H2O = S-adenosyl-L-methionine + phosphate + diphosphate [RHEA:21080]

Not placed at a step:
Other members. Genes: metK3 (CM240_1400, W6RY54)
